superpathway of scopolin and esculin biosynthesis

Organism: Daucus carota subsp. Sativus
Source: CarrotCyc enzyme list, placed on PMN pathways by enzyme name (computationally predicted pathway/genome database)

Reaction steps:
[phenylpropanoid biosynthesis, initial reactions]
1. L-phenylalanine => trans-cinnamate + ammonium (EC 4.3.1.25, 4.3.1.24; PHENYLALANINE-AMMONIA-LYASE-RXN)
   enzyme: phenylalanine ammonia-lyase, encoded by DCAR_017697, DCAR_020833, DCAR_014989
2. H+ + trans-cinnamate + dioxygen + NADPH => H2O + NADP+ + 4-coumarate (EC 1.14.13.11; TRANS-CINNAMATE-4-MONOOXYGENASE-RXN)
   enzyme: cinnamate 4-hydroxylase, encoded by DCAR_027611, DCAR_018641
3. 4-coumarate => (E)-2,4-dihydroxycinnamate (EC 1; RXN-14167)
   no enzyme is linked to this step in the database
4. (E)-2,4-dihydroxycinnamate => (Z)-2,4-dihydroxycinnamate (EC 5.2; RXN-14166)
   no enzyme is linked to this step in the database
5. (Z)-2,4-dihydroxycinnamate => umbelliferone (RXN-14168)
   no enzyme is linked to this step in the database
6. umbelliferone => esculetin (RXN-14165)
   no enzyme is linked to this step in the database
7. S-adenosyl-L-methionine + esculetin => scopoletin + S-adenosyl-L-homocysteine + H+ (EC 2.1.1; RXN-13473)
   no enzyme is linked to this step in the database
8. H+ + 4-coumarate + NADPH + dioxygen => trans-caffeate + H2O + NADP+ (EC 1.14.14.96; RXN-1103)
   no enzyme is linked to this step in the database
   follows step 2
9. S-adenosyl-L-methionine + trans-caffeate => H+ + ferulate + S-adenosyl-L-homocysteine (EC 2.1.1.68; RXN-1104)
   enzyme: caffeate O-methyltransferase, encoded by DCAR_012003, DCAR_012004, DCAR_010571
10. ferulate + 2-oxoglutarate + dioxygen => (E)-6'-hydroxyferulate + succinate + CO2 (RXN-14071)
   no enzyme is linked to this step in the database
11. (E)-6'-hydroxyferulate => (Z)-6'-hydroxyferulate (EC 5.2; RXN-14070)
   no enzyme is linked to this step in the database
12. (Z)-6'-hydroxyferulate => scopoletin (RXN-14072)
   no enzyme is linked to this step in the database
13. UDP-α-D-glucose + scopoletin => H+ + scopolin + UDP (EC 2.4.1.128; SCOPOLETIN-GLUCOSYLTRANSFERASE-RXN)
   no enzyme is linked to this step in the database
   follows step 7
14. esculetin + D-glucopyranose <=> esculin + H2O (EC 2.4.1; RXN-13470)
   no enzyme is linked to this step in the database
   follows step 6

Genes (8): DCAR_017697, DCAR_020833, DCAR_014989, DCAR_027611, DCAR_018641, DCAR_012003, DCAR_012004, DCAR_010571

Identifier: PWY-7186
Synonyms: post-harvest physiological deterioration hydroxycoumarin and hydrocycoumarin glucoside biosynthesis; PPD hydroxycoumarin and hydrocycoumarin glucoside biosynthesis
Pathway class: Coumarins Biosynthesis
Sub-pathways: phenylpropanoid biosynthesis, initial reactions

Summary (from the reference record of this pathway):
General Background In cassava, rapid post-harvest physiological deterioration (PPD) causes significant losses for farmers each year. Cassava is an important staple food crop in developing countries and serves as the second highest source of calories in sub-Saharan Africa. Unfortunately, around a quarter of the annual cassava crop can be lost due to PPD in Africa [PMID 21526968]. Therefore, efforts are underway to characterize the biochemical pathways that contribute to PPD. The formation of scopolin,scopoletin, esculin, and esculetin begins in cassava plants shortly after they are cut and there is strong evidence that scopoletin contributes to the deterioration of cassava tubers. Scopoletin (7-hydroxy-6-methoxy coumarin) is a hydroxycoumarin. It is found in a number of plant species including Arabidopsis, cassava, sweet potato, sunflower, cotton and tobacco [PMID 19004461, 18547395]. Scopoletin is thought to be involved in plant defense responses. In tobacco, accumulation of scopoletin was shown to strongly correlate with tobacco mosaic virus-induced localized acquired resistance [PMID 12060240]. Scopoletin appears to have many pharmacological effects as well, such as antidepressant [PMID 20599906], anti-arthritic [PMID 21078410],and anti-gastro-esophageal inflammatory [PMID 21163341]. It may also help to ameliorate insulin resistance [PMID 20886413] treat of hypertriglyceridemia [PMID 17786283]. In addition, it was also shown to have antitermite activity [PMID 20563628]. About This Pathway Despite the importance of this pathway for plant and human health, many details on the reactions and enzymes involved in scopolin and scopoletin biosynythesis remain unclear, and may differ between different species. The first reaction, presumably catalyzed by a phenylalanine ammonia lyase in cassava, is likely found in all species. However, the downstream reactions including hydroxylations, isomerizations, etc., are generally less-well characterized and likely less conserved. For instance, genetic and biochemical evidence in Arabidopsis support the conclusion that in this species scopoletin is derived from feruloyl-CoA, not ferulate [PMID 18547395], as shown in the scopoletin biosynthesis parthway. However, experiments carried out using isotopically labeled substrates did not reveal a CoA dependence for scopolin biosynthesis in cassava as depicted in this pathway [PMID 19004461]. At least three different biosynthetic routes for scopolin have been suggested [PMID 19004461] however, isotopic feeding experiments reveal that the dominant pathway for scopolin biosynthesis proceeds through ferulate. In contrast, esculetin and esculin are primarily made via 2'4'-dihydroxycinnamate. Only a small amount of esculetin is methylated to form scopoletin in Manihot esculenta [PMID 19004461].
